Organism: Tissierella praeacuta DSM 18095. Proteins placed by automatic annotation (unreviewed entries).

Sub-pathway: cob(II)yrinate a,c-diamide from sirohydrochlorin (anaerobic route)
Step 6 of 10: cobalt-precorrin-5B (C(1))-methyltransferase (EC 2.1.1.195). Genes: cbiD (SAMN02745784_02029, A0A1M4WX47)
  Co-precorrin-5B + S-adenosyl-L-methionine = Co-precorrin-6A + S-adenosyl-L-homocysteine [RHEA:26285]

Sub-pathway: adenosylcobalamin from cob(II)yrinate a,c-diamide
Step 2 of 7: corrinoid adenosyltransferase (EC 2.5.1.17). Genes: SAMN02745784_01164 (A0A1M4UM14)
  2 cob(II)yrinate a,c diamide + reduced [electron-transfer flavoprotein] + 2 ATP = 2 adenosylcob(III)yrinate a,c-diamide + 2 triphosphate + oxidized [electron-transfer flavoprotein] + 3 H(+) [RHEA:11528]
  2 cob(II)alamin + reduced [electron-transfer flavoprotein] + 2 ATP = 2 adenosylcob(III)alamin + 2 triphosphate + oxidized [electron-transfer flavoprotein] + 3 H(+) [RHEA:28671]
Step 5 of 7: adenosylcobinamide-phosphate guanylyltransferase (EC 2.7.7.62); adenosylcobinamide kinase (EC 2.7.1.156). Genes: SAMN02745784_02020 (A0A1M4WW24)
  adenosylcob(III)inamide phosphate + GTP + H(+) = adenosylcob(III)inamide-GDP + diphosphate [RHEA:22712]
  adenosylcob(III)inamide + GTP = adenosylcob(III)inamide phosphate + GDP + H(+) [RHEA:15765]
  adenosylcob(III)inamide + ATP = adenosylcob(III)inamide phosphate + ADP + H(+) [RHEA:15769]
Step 7 of 7: adenosylcobinamide-GDP ribazoletransferase (EC 2.7.8.26). Genes: cobS (SAMN02745784_02019, A0A1M4WVT3)
  alpha-ribazole 5'-phosphate + adenosylcob(III)inamide-GDP = adenosylcob(III)alamin 5'-phosphate + GMP + H(+) [RHEA:23560]
  alpha-ribazole + adenosylcob(III)inamide-GDP = adenosylcob(III)alamin + GMP + H(+) [RHEA:16049]

Not placed at a step:
Other members. Genes: SAMN02745784_02023 (A0A1M4WW06), SAMN02745784_02024 (A0A1M4WW22), SAMN02745784_02026 (A0A1M4WWA3), SAMN02745784_02030 (A0A1M4WWJ4), SAMN02745784_02028 (A0A1M4WWJ5), cbiN (SAMN02745784_02037, A0A1M4WWW0), SAMN02745784_02027 (A0A1M4WWZ4), cbiM (SAMN02745784_02038, A0A1M4WX38), cobD (SAMN02745784_02040, A0A1M4WX54), cobQ (SAMN02745784_02041, A0A1M4WXC4)

Pathway: adenosylcobalamin biosynthesis (cofactor biosynthesis) in Tissierella praeacuta DSM 18095.
